NAD(+) biosynthesis in Anaerosphaera multitolerans

Class: Cofactor biosynthesis. Proteins placed by automatic annotation (unreviewed entries).

Sub-pathway: iminoaspartate from L-aspartate (oxidase route)
Step 1 of 1: L-aspartate oxidase (EC 1.4.3.16). Genes: EF514_08350 (A0A437S5L0)
  L-aspartate + O2 = iminosuccinate + H2O2 [RHEA:25876]

Sub-pathway: nicotinate D-ribonucleotide from nicotinate
Step 1 of 1: nicotinate phosphoribosyltransferase (EC 6.3.4.21). Genes: EF514_02315 (A0A437S9R4)
  5-phospho-alpha-D-ribose 1-diphosphate + nicotinate + ATP + H2O = nicotinate beta-D-ribonucleotide + ADP + phosphate + diphosphate [RHEA:36163]

Sub-pathway: nicotinate D-ribonucleotide from quinolinate
Step 1 of 1: nicotinate-nucleotide diphosphorylase (carboxylating) (EC 2.4.2.19). Genes: nadC (EF514_08355, A0A437S5P2)
  nicotinate beta-D-ribonucleotide + CO2 + diphosphate = quinolinate + 5-phospho-alpha-D-ribose 1-diphosphate + 2 H(+) [RHEA:12733]

Sub-pathway: deamido-NAD(+) from nicotinate D-ribonucleotide
Step 1 of 1: nicotinate-nucleotide adenylyltransferase (EC 2.7.7.18). Genes: nadD (EF514_04845, A0A437S7A9)
  nicotinate beta-D-ribonucleotide + ATP + H(+) = deamido-NAD(+) + diphosphate [RHEA:22860]

Sub-pathway: NAD(+) from deamido-NAD(+) (ammonia route)
Step 1 of 1: NAD(+) synthase (EC 6.3.1.5). Genes: nadE (EF514_05265, A0A437S7T7)
  deamido-NAD(+) + NH4(+) + ATP = AMP + diphosphate + NAD(+) + H(+) [RHEA:21188]

Not placed at a step:
Other members. Genes: nadA (EF514_08345, A0A437S5K8)
